Protein translocation > nucleus > nucleocytoplasmic transport > cargo receptor activities > export karyopherin (XPO3/XPOT)
Amborella trichopoda, MapMan bin assignment (PLAZA 5.0)

Identifier: 23.5.1.2.11
Parent bin: Protein translocation > nucleus > nucleocytoplasmic transport > cargo receptor activities

Genes assigned to this bin (1):
- ATR0598G079
